MapMan bin: Photosynthesis > photophosphorylation > photosystem II > repair and reassembly cycle > protease (FtsH1/5)
Species: Anthoceros agrestis
Database: MapMan bin assignment (PLAZA 5.0)
Identifier: 1.1.1.4.1
Parent bin: Photosynthesis > photophosphorylation > photosystem II > repair and reassembly cycle

Genes assigned to this bin (1):
- AagrBONN_evm.TU.Sc2ySwM_362.1082
